# Alanine, aspartate and glutamate metabolism - Chryseobacterium taihuense
KEGG pathway ctai00250
Organism: Chryseobacterium taihuense (Prokaryotes > Bacteria > Bacteroidota > Chryseobacterium)
Genes are placed on KEGG's reference pathway by orthology. The organism may not use every step.
Only part of this genome's gene assignments is listed here.
Class: Metabolism > Amino acid metabolism

## Reactions
* Succinate semialdehyde => Succinate. Succinate semialdehyde + NAD+ + H2O <=> Succinate + NADH + H+ (R00713, EC 1.2.1.16). Catalysed by succinate-semialdehyde dehydrogenase / glutarate-semialdehyde dehydrogenase: sad (NCTC12078_02860).
* Succinate semialdehyde => Succinate. Succinate semialdehyde + NADP+ + H2O <=> Succinate + NADPH + H+ (R00714, EC 1.2.1.16, 1.2.1.79). Catalysed by succinate-semialdehyde dehydrogenase / glutarate-semialdehyde dehydrogenase: sad.
* L-Glutamate <=> Ammonia + 2-Oxoglutarate. L-Glutamate + NADP+ + H2O <=> 2-Oxoglutarate + Ammonia + NADPH + H+ (R00248, EC 1.4.1.4). Catalysed by glutamate dehydrogenase (NADP+): gdh (NCTC12078_02416).
* L-Glutamate => L-Glutamine. ATP + L-Glutamate + Ammonia <=> ADP + Orthophosphate + L-Glutamine (R00253, EC 6.3.1.2). Catalysed by glutamine synthetase: glnA (NCTC12078_02496).
* L-Glutamine => Ammonia + L-Glutamate. L-Glutamine + H2O <=> L-Glutamate + Ammonia (R00256, EC 6.3.5.5). Catalysed by carbamoyl-phosphate synthase large subunit: carB (NCTC12078_00457); carbamoyl-phosphate synthase small subunit: carA (NCTC12078_00456).
* L-Glutamine => Carbamoyl phosphate. 2 ATP + L-Glutamine + HCO3- + H2O <=> 2 ADP + Orthophosphate + L-Glutamate + Carbamoyl phosphate (R00575, EC 6.3.5.5). Catalysed by carbamoyl-phosphate synthase large subunit: carB; carbamoyl-phosphate synthase small subunit: carA.
* 2-Oxoglutaramate => 2-Oxoglutarate. 2-Oxoglutaramate + H2O <=> 2-Oxoglutarate + Ammonia (R00269, EC 3.5.1.3). Catalysed by omega-amidase: ramA_2 (NCTC12078_02519).
* L-Glutamine => D-Glucosamine 6-phosphate. L-Glutamine + D-Fructose 6-phosphate <=> L-Glutamate + D-Glucosamine 6-phosphate (R00768, EC 2.6.1.16). Catalysed by glutamine---fructose-6-phosphate transaminase (isomerizing): glmS (NCTC12078_01425).
* L-Glutamine => 5-Phosphoribosylamine. 5-Phosphoribosylamine + Diphosphate + L-Glutamate <=> L-Glutamine + 5-Phospho-alpha-D-ribose 1-diphosphate + H2O (R01072, EC 2.4.2.14). Catalysed by amidophosphoribosyltransferase: purF (NCTC12078_00401).
* (S)-1-Pyrroline-5-carboxylate <=> L-Glutamate. (S)-1-Pyrroline-5-carboxylate + NAD+ + 2 H2O <=> L-Glutamate + NADH + H+ (R00707, EC 1.2.1.88). Catalysed by 1-pyrroline-5-carboxylate dehydrogenase: rocA (NCTC12078_00124).
* (S)-1-Pyrroline-5-carboxylate <=> L-Glutamate. (S)-1-Pyrroline-5-carboxylate + NADP+ + 2 H2O <=> L-Glutamate + NADPH + H+ (R00708, EC 1.2.1.88). Catalysed by 1-pyrroline-5-carboxylate dehydrogenase: rocA.
* Pyruvate => L-Alanine. L-Alanine + NAD+ + H2O <=> Pyruvate + Ammonia + NADH + H+ (R00396, EC 1.4.1.1). Catalysed by alanine dehydrogenase: ald2 (NCTC12078_02951).
* 2-Oxosuccinamate => Oxaloacetate. 2-Oxosuccinamate + H2O <=> Oxaloacetate + Ammonia (R00348, EC 3.5.1.3). Catalysed by omega-amidase: ramA_2.
* L-Aspartate <=> Oxaloacetate. L-Aspartate + 2-Oxoglutarate <=> Oxaloacetate + L-Glutamate (R00355, EC 2.6.1.1). Catalysed by aspartate aminotransferase: NCTC12078_00653, NCTC12078_00700, aspC (NCTC12078_03242).
* L-Aspartate => Oxaloacetate. L-Aspartate + H2O + Oxygen <=> Oxaloacetate + Ammonia + Hydrogen peroxide (R00357, EC 1.4.3.16). Catalysed by L-aspartate oxidase: nadB (NCTC12078_02613).
* L-Asparagine => L-Aspartate. L-Asparagine + H2O <=> L-Aspartate + Ammonia (R00485, EC 3.5.1.1). Catalysed by L-asparaginase: ansA (NCTC12078_03245); L-asparaginase / beta-aspartyl-peptidase: NCTC12078_00972.
* L-Aspartate => Fumarate. L-Aspartate <=> Fumarate + Ammonia (R00490, EC 4.3.1.1). Catalysed by aspartate ammonia-lyase: aspA (NCTC12078_01344).
* L-Aspartate <=> L-Asparagine. ATP + L-Aspartate + L-Glutamine + H2O <=> AMP + Diphosphate + L-Asparagine + L-Glutamate (R00578, EC 6.3.5.4). Catalysed by asparagine synthase (glutamine-hydrolysing): asnB_1 (NCTC12078_01376), asnB_2 (NCTC12078_02653).
* L-Aspartate => N6-(1,2-Dicarboxyethyl)-AMP. GTP + IMP + L-Aspartate <=> GDP + Orthophosphate + N6-(1,2-Dicarboxyethyl)-AMP (R01135, EC 6.3.4.4). Catalysed by adenylosuccinate synthase: purA (NCTC12078_02970).
* N6-(1,2-Dicarboxyethyl)-AMP => Fumarate. N6-(1,2-Dicarboxyethyl)-AMP <=> Fumarate + AMP (R01083, EC 4.3.2.2). Catalysed by adenylosuccinate lyase: purB (NCTC12078_00090).
* L-Aspartate => N-Carbamoyl-L-aspartate. Carbamoyl phosphate + L-Aspartate <=> Orthophosphate + N-Carbamoyl-L-aspartate (R01397, EC 2.1.3.2). Catalysed by aspartate carbamoyltransferase catalytic subunit: pyrB (NCTC12078_00455).
* L-Aspartate => N-(L-Arginino)succinate. ATP + L-Citrulline + L-Aspartate <=> AMP + Diphosphate + N-(L-Arginino)succinate (R01954, EC 6.3.4.5). Catalysed by argininosuccinate synthase: argG (NCTC12078_00447).
* N-(L-Arginino)succinate => Fumarate. N-(L-Arginino)succinate <=> Fumarate + L-Arginine (R01086, EC 4.3.2.1). Catalysed by argininosuccinate lyase: argH (NCTC12078_00453).
